Fatty Acid Metabolism in Leucobacter sp.
Subsystem of Leucobacter sp. isolate H4 (Dengtongchu/Genome-metabolic-model), a genome-scale metabolic model of Leucobacter sp.. It holds 137 reactions and 12 genes.
The model file names no subsystems; reactions are grouped by the subsystem or pathway that their identifiers have in BiGG, VMH, KEGG or MetaCyc, so a group may be only a fragment of its pathway.

reaction | equation | compartment | EC | gene rule | PMID
3HPTNCOAR: 3R 3 Hydroxypentanoyl CoA reductase | 3-Hydroxypentoyl-CoA + NADP+ -> 3 Oxopentanoyl CoA + H+ + NADPH | cytosol | - | XPP25915_1 | -
KAT33: 3 Oxopentanoyl CoA thiolase | 3 Oxopentanoyl CoA + CoA -> Acetyl-CoA + Propanoyl-CoA | cytosol | - | - | -
FAS80_L: Fatty acid synthase  n C80   lumped reaction | Acetyl-CoA + 8 H+ + 3 Malonyl CoA + 6 NADPH -> 3 CO2 + 4 CoA + 2 H2O + 6 NADP+ + Octanoate (n-C8:0) | cytosol | 2.3.1.85 | XPP27270_1 | -
FAS100: Fatty acid synthase  n C100 | 3 H+ + Malonyl CoA + 2 NADPH + Octanoate (n-C8:0) -> CO2 + CoA + Decanoate (n-C10:0) + H2O + 2 NADP+ | cytosol | 2.3.1.85 | XPP27270_1 | -
FAS120: Fatty acid synthase  n C120 | Decanoate (n-C10:0) + 3 H+ + Malonyl CoA + 2 NADPH -> CO2 + CoA + Dodecanoate (n-C12:0) + H2O + 2 NADP+ | cytosol | 2.3.1.85 | XPP27270_1 | -
FAS140: Fatty acid synthase  n C140 | Dodecanoate (n-C12:0) + 3 H+ + Malonyl CoA + 2 NADPH -> CO2 + CoA + H2O + 2 NADP+ + Tetradecanoate (n-C14:0) | cytosol | 2.3.1.85 | XPP25958_1 or XPP27270_1 | -
FAO1: Fatty acid oxidation (tetradecanoate) | ATP + 7 CoA + 6 FAD + 6 H2O + 6 NAD+ + Tetradecanoate (n-C14:0) -> 7 Acetyl-CoA + AMP + 6 FADH2 + 6 H+ + 6 NADH + Diphosphate | cytosol | - | XPP26855_1 and XPP27168_1 and XPP27333_1 | -
FAS160: Fatty acid synthase  n C160 | 3 H+ + Malonyl CoA + 2 NADPH + Tetradecanoate (n-C14:0) -> CO2 + CoA + H2O + Hexadecanoate (n-C16:0) + 2 NADP+ | cytosol | 2.3.1.85 | XPP27270_1 | -
FAO2: Fatty acid oxidation (n-C16:0) | ATP + 8 CoA + 7 FAD + 7 H2O + Hexadecanoate (n-C16:0) + 7 NAD+ -> 8 Acetyl-CoA + AMP + 7 FADH2 + 7 H+ + 7 NADH + Diphosphate | cytosol | - | XPP26855_1 and XPP27168_1 and XPP27333_1 | -
FAS180: Fatty acid synthase  n C180 | 3 H+ + Hexadecanoate (n-C16:0) + Malonyl CoA + 2 NADPH -> CO2 + CoA + H2O + 2 NADP+ + Octadecanoate (n-C18:0) | cytosol | 2.3.1.85 | XPP27270_1 | -
FAO3: Fatty acid oxidation (octadecanoate) | ATP + 9 CoA + 8 FAD + 8 H2O + 8 NAD+ + Octadecanoate (n-C18:0) -> 9 Acetyl-CoA + AMP + 8 FADH2 + 8 H+ + 8 NADH + Diphosphate | cytosol | - | XPP26855_1 and XPP27168_1 and XPP27333_1 | -
FAS181: Fatty acid synthase  n C181 | 4 H+ + Hexadecanoate (n-C16:0) + Malonyl CoA + 3 NADPH + O2 -> CO2 + CoA + 3 H2O + 3 NADP+ + Octadecenoate (n-C18:1) | cytosol | - | XPP27270_1 | -
FAO10 | ATP + 9 CoA + 7 FAD + 8 H2O + 8 NAD+ + Octadecenoate (n-C18:1) -> 9 Acetyl-CoA + AMP + 7 FADH2 + 8 H+ + 8 NADH + Diphosphate | cytosol | - | XPP26855_1 and XPP27168_1 and XPP27333_1 | -
FAS161: Fatty acid synthase  n C161 | 4 H+ + Malonyl CoA + 3 NADPH + O2 + Tetradecanoate (n-C14:0) -> CO2 + CoA + 3 H2O + Hexadecenoate (n-C16:1) + 3 NADP+ | cytosol | - | XPP27270_1 | -
FAO11 | ATP + 8 CoA + 6 FAD + 7 H2O + Hexadecenoate (n-C16:1) + 7 NAD+ -> 8 Acetyl-CoA + AMP + 6 FADH2 + 7 H+ + 7 NADH + Diphosphate | cytosol | - | XPP26855_1 and XPP27168_1 and XPP27333_1 | -
HMR_0188: Long-Chain-Fatty-Acid Coenzyme A Ligase | ATP + CoA + Dodecanoate (n-C12:0) -> AMP + Dodecanoyl-CoA (n-C12:0CoA) + Diphosphate | cytosol | - | XPP26030_1 | -
ACOAD26f: Acyl CoA dehydrogenase  acyl CoA dehydrogenase  oleicyl CoA   C181d9 | FAD + Octadecenoyl-CoA (n-C18:1CoA) <-> FADH2 + Trans cis octadeca 2 9 dienoyl CoA | cytosol | - | - | -
ECOAH29: 3 hydroxyacyl CoA dehydratase  3 hydroxy  9Z  octadecenyl CoA | S 3 hydroxy 9Z octadecenyl CoA <-> H2O + Trans cis octadeca 2 9 dienoyl CoA | cytosol | - | XPP25915_1 or XPP26854_1 | -
ECOAH25: 3 hydroxyacyl CoA dehydratase  3 hydroxy  11Z  octadecenyl CoA | 3 hydroxy 11Z octadecenyl CoA <-> H2O + Trans cis octadeca 2 11 dienoyl CoA | cytosol | - | XPP25915_1 or XPP26854_1 | -
ACOAD22f: Acyl CoA dehydrogenase  vaccenyl CoA | FAD + Vaccenyl coenzyme A <-> FADH2 + Trans cis octadeca 2 11 dienoyl CoA | cytosol | - | - | -
ECOAH26: 3 hydroxyacyl CoA dehydratase  3 hydroxy  9Z  hexadecenyl CoA | S 3 hydroxy 9Z hexadecenyl CoA <-> H2O + (E)-hexadec-2-enoyl-CoA | cytosol | - | XPP25915_1 or XPP26854_1 | -
ACOAD23f: Acyl CoA dehydrogenase  cis hexadec 9 enoyl CoA | FAD + Hexadecenoyl-CoA (n-C16:1CoA) <-> FADH2 + (E)-hexadec-2-enoyl-CoA | cytosol | - | - | -
ECOAH27: 3 hydroxyacyl CoA dehydratase  3 hydroxy  7Z  tetradecenyl CoA | S 3 hydroxy 7Z tetradecenyl CoA <-> H2O + Trans cis tetradeca 2 7 dienoyl CoA | cytosol | - | XPP25915_1 or XPP26854_1 | -
ACOAD24f: Acyl CoA dehydrogenase  cis tetradec 7 enoyl CoA | FAD + Tetradecenoyl-CoA (n-C14:1CoA) <-> FADH2 + Trans cis tetradeca 2 7 dienoyl CoA | cytosol | - | - | -
ECOAH28: 3 hydroxyacyl CoA dehydratase  3 hydroxy  5Z  dodedecenyl CoA | S 3 hydroxy 5Z dodedecenyl CoA <-> Trans cis dodedeca 2 5 dienoyl CoA + H2O | cytosol | - | XPP25915_1 or XPP26854_1 | -
ACOAD25f: Acyl CoA dehydrogenase  cis dodedec 5 enoyl CoA  C121d5 | Cis dodedec 5 enoyl CoA + FAD + H+ <-> Trans cis dodedeca 2 5 dienoyl CoA + FADH2 | cytosol | - | - | -
ECOAH30: 3 hydroxyacyl CoA dehydratase  3 hydroxy  7Z  hexadecenyl CoA | S 3 hydroxy 7Z hexadecenyl CoA <-> H2O + Trans cis hexadeca 2 7 dienoyl CoA | cytosol | - | XPP25915_1 or XPP26854_1 | -
ACOAD27f: Acyl CoA dehydrogenase  cis hexadec 7 enoyl CoA | FAD + Cis hexadec 7 enoyl CoA <-> FADH2 + Trans cis hexadeca 2 7 dienoyl CoA | cytosol | - | - | -
ECOAH31: 3 hydroxyacyl CoA dehydratase  3 hydroxy  5Z  tetradecenyl CoA | 3-hydroxy-(5Z)-dodecenoyl-CoA <-> H2O + Trans cis tetradeca 2 5 dienoyl CoA | cytosol | - | XPP25915_1 or XPP26854_1 | -
ACOAD28f: Acyl CoA dehydrogenase  cis tetradec 5 enoyl CoA | FAD + Cis tetradec 5 enoyl CoATetradecenoyl CoA n C141d5CoA <-> FADH2 + Trans cis tetradeca 2 5 dienoyl CoA | cytosol | - | - | -
ECOAH32: 3 hydroxyacyl CoA dehydratase  3 hydroxy  6Z  octadecenyl CoA | S 3 hydroxy 6Z octadecenyl CoA <-> H2O + Trans cis octadeca 2 6 dienoyl CoA | cytosol | - | XPP25915_1 or XPP26854_1 | -
ACOAD29f: Acyl CoA dehydrogenase  petroselenyl CoA | FAD + Petroselenic coenzyme A + 2 H+ <-> FADH2 + Trans cis octadeca 2 6 dienoyl CoA | cytosol | - | - | -
ECOAH33: 3 hydroxyacyl CoA dehydratase  3 hydroxy  4Z  hexadecenyl CoA | S 3 hydroxy 4Z hexadecenyl CoA <-> H2O + Trans cis hexadeca 2 4 dienoyl CoA | cytosol | - | XPP25915_1 or XPP26854_1 | -
ACOAD30f: Acyl CoA dehydrogenase  cis hexadec 4 enoyl CoA | FAD + Cis hexadec 4 enoyl CoA + H+ <-> FADH2 + Trans cis hexadeca 2 4 dienoyl CoA | cytosol | - | - | -
ECOAH34: 3 hydroxyacyl CoA dehydratase  3 hydroxy  9Z 12Z  octadec dienyl CoA | S 3 hydroxy 9Z 12Z octadecedienyl CoA <-> H2O + Trans cis cis octadeca 2 9 12 trienoyl CoA | cytosol | - | XPP25915_1 or XPP26854_1 | -
ACOAD31f: Acyl CoA dehydrogenase  linoleic coenzyme A | FAD + Linoleic coenzyme A <-> FADH2 + Trans cis cis octadeca 2 9 12 trienoyl CoA + 2 H+ | cytosol | - | - | -
ECOAH35: 3 hydroxyacyl CoA dehydratase  3 hydroxy  7Z 10Z  hexadec dienyl CoA | 3-hydroxy-(7Z,10Z)-hexadecadienoyl-CoA <-> H2O + Trans cis cis hexadeca 2 7 10 trienoyl CoA | cytosol | - | XPP25915_1 or XPP26854_1 | -
ACOAD32f: Acyl CoA dehydrogenase  cis cis hexadec 7 10 dienoyl CoA | FAD + Cis cis hexadec 7 10 dienoyl CoA <-> FADH2 + Trans cis cis hexadeca 2 7 10 trienoyl CoA | cytosol | - | - | -
ECOAH36: 3 hydroxyacyl CoA dehydratase  3 hydroxy  5Z 8Z  tetradec dienyl CoA | S 3 hydroxy 5Z 8Z tetradecedienyl CoA <-> H2O + Trans cis cis tetradec 2 5 8 trienoyl CoA | cytosol | - | XPP25915_1 or XPP26854_1 | -
ACOAD33f: Acyl CoA dehydrogenase  cis cis tetradec 5 8 dienoyl CoA | FAD + Cis cis tetradec 5 8 dienoyl CoA <-> FADH2 + Trans cis cis tetradec 2 5 8 trienoyl CoA | cytosol | - | - | -
ECOAH37: 3 hydroxyacyl CoA dehydratase  3 hydroxy  6Z  dodedecenyl CoA | S 3 hydroxy 6Z dodedecenyl CoA <-> Trans cis dodedec 2 6 dienoyl CoA + H2O | cytosol | - | XPP25915_1 or XPP26854_1 | -
ECOAH38: 3 hydroxyacyl CoA dehydratase  3 hydroxy  4Z  decenyl CoA | 3 Hydroxy 4Z decenoyl CoA <-> 2 trans 4 cis decadienoyl CoA + H2O | cytosol | - | XPP25915_1 or XPP26854_1 | -
24DECOAR: 2 4 dienoyl CoA reductase | 2 trans 4 cis decadienoyl CoA + H+ + NADPH -> Trans-Dec-2-enoyl-CoA + NADP+ | cytosol | - | XPP27122_1 | -
ACOAD34f: Acyl CoA dehydrogenase  4 cis decenoyl CoA | 4 cis decenoyl CoA + FAD + 2 H+ <-> 2 trans 4 cis decadienoyl CoA + FADH2 | cytosol | - | - | -
FACOAL141: Fatty acid  CoA ligase  tetradecenoate | ATP + CoA + Tetradecenoate (n-C14:1) -> AMP + Diphosphate + Tetradecenoyl-CoA (n-C14:1CoA) | cytosol | 6.2.1.3 | XPP26030_1 | -
FACOAL181d11tpp: Fatty acid CoA ligase  octadecenoate transport via vectoral Co A coupling | ATP [cytosol] + CoA [cytosol] + H+ [periplasm] + Vaccenic acid [periplasm] -> AMP [cytosol] + H+ [cytosol] + Diphosphate [cytosol] + Vaccenyl coenzyme A [cytosol] | several | - | XPP26030_1 | -
HMR_0260: Palmitoyl Coenzyme A Hydrolase | H2O + Vaccenyl coenzyme A -> CoA + H+ + Vaccenic acid | cytosol | - | - | -
FACOAL181d6t2pp: Fatty acid CoA ligase  petroselenic acid transport via vectoral Co A coupling | ATP [cytosol] + CoA [cytosol] + H+ [periplasm] + Petroselaidic acid [periplasm] -> AMP [cytosol] + H+ [cytosol] + Diphosphate [cytosol] + Petroselenic coenzyme A [cytosol] | several | - | XPP26030_1 | -
FACOAL182t2pp: Fatty acid CoA ligase  linoleic acid transport via vectoral Co A coupling | ATP [cytosol] + CoA [cytosol] + H+ [periplasm] + Linoleic acid (all cis C18:2) n-6 [periplasm] -> AMP [cytosol] + H+ [cytosol] + Linoleic coenzyme A [cytosol] + Diphosphate [cytosol] | several | - | XPP26030_1 | -
FACOAE1829Z12Z: Linoleoyl-CoA hydrolase (18:2(9Z,12Z)) | H2O + Linoleic coenzyme A -> CoA + H+ + Linoleic acid (all cis C18:2) n-6 | cytosol | 3.1.2.2 | - | -
FACOAL50i: Fatty acid  CoA ligase  pentanoate | ATP + CoA + Pentanoate -> AMP + Diphosphate + Pentanoyl-CoA | cytosol | - | XPP26030_1 | -
FACOAL60i: Fatty acid  CoA ligase  hexanoate | ATP + CoA + Hexanoate (n-C6:0) -> AMP + Hexanoyl-CoA (n-C6:0CoA) + Diphosphate | cytosol | - | XPP26030_1 | -
FACOAL70t2pp: Fatty acid  CoA ligase  heptanoate transport via vectoral Co A coupling | ATP [cytosol] + CoA [cytosol] + H+ [periplasm] + Heptanoate [periplasm] -> AMP [cytosol] + H+ [cytosol] + Heptanoyl-COA [cytosol] + Diphosphate [cytosol] | several | - | XPP26030_1 | -
ACOAD10f: Acyl CoA dehydrogenase  heptanoyl CoA | FAD + Heptanoyl-COA + 2 H+ <-> FADH2 + Hep 2 enoyl CoA | cytosol | - | - | -
ECOAH14: 3 hydroxyacyl CoA dehydratase  3 hydroxyheptanoyl CoA | H2O + Hep 2 enoyl CoA <-> 3 Hydroxyheptanoyl CoA | cytosol | - | XPP25915_1 or XPP26854_1 | -
HACD10i: 3 hydroxyacyl CoA dehydrogenase   3 oxoheptaryl CoA | 3 Hydroxyheptanoyl CoA + NAD+ -> 3 oxoheptanoyl CoA + H+ + NADH | cytosol | - | XPP25915_1 or XPP26356_1 | -
KAT10: Acetyl CoA C acyltransferase  3 oxoheptaryl CoA | 3 oxoheptanoyl CoA + CoA -> Acetyl-CoA + Pentanoyl-CoA | cytosol | - | - | -
FACOAE70: Fatty acid CoA thioesterase  heptanoate | H2O + Heptanoyl-COA -> CoA + H+ + Heptanoate | cytosol | - | - | -
FACOAL_70_c: Acyl-CoA synthetase (7:0) | ATP + CoA + Heptanoate -> AMP + Heptanoyl-COA + Diphosphate | cytosol | - | XPP26030_1 | -
FACOAL90t2pp: Fatty acid  CoA ligase  nonanoic acid transport via vectoral Co A coupling | ATP [cytosol] + CoA [cytosol] + H+ [periplasm] + Nonanoate [periplasm] -> AMP [cytosol] + H+ [cytosol] + Nonanoyl CoA [cytosol] + Diphosphate [cytosol] | several | - | XPP26030_1 | -
ACOAD11f: Acyl CoA dehydrogenase  nonanoyl CoA | FAD + Nonanoyl CoA <-> FADH2 + Nona 2 enoyl CoA + 2 H+ | cytosol | - | - | -
ECOAH15: 3 hydroxyacyl CoA dehydratase  3 hydroxynonanoyl CoA | H2O + Nona 2 enoyl CoA <-> 3 Hydroxynonanoyl CoA | cytosol | - | XPP25915_1 or XPP26854_1 | -
HACD11i: 3 hydroxyacyl CoA dehydrogenase  3 oxononaryl CoA | 3 Hydroxynonanoyl CoA + NAD+ -> 3 Oxononanoyl CoA + H+ + NADH | cytosol | - | XPP25915_1 or XPP26356_1 | -
KAT11: Acetyl CoA C acyltransferase  3 oxononaryl CoA | 3 Oxononanoyl CoA + CoA -> Acetyl-CoA + Heptanoyl-COA | cytosol | - | - | -
FACOAE90: Fatty acid CoA thioesterase  nonanoate | H2O + Nonanoyl CoA -> CoA + H+ + Nonanoate | cytosol | - | - | -
FACOAL90i: Fatty acid  CoA ligase  nonanoic acid | ATP + CoA + Nonanoate -> AMP + Nonanoyl CoA + Diphosphate | cytosol | - | XPP26030_1 | -
FACOALP100t2pp: Fatty acid  CoA ligase  Phenyl decanoate transport via vectoral Co A coupling | ATP [cytosol] + CoA [cytosol] + H+ [periplasm] + 10 Phenyldecanoic acid [periplasm] -> AMP [cytosol] + H+ [cytosol] + Phenyl Decanoyl CoA Phe C100CoA [cytosol] + Diphosphate [cytosol] | several | - | XPP26030_1 | -
ACOAD12f: Acyl CoA dehydrogenase  Phenyldecanoyl CoA | FAD + Phenyl Decanoyl CoA Phe C100CoA + 2 H+ <-> FADH2 + Phenyl deca 2 enoyl CoA | cytosol | - | - | -
ECOAH16: 3 hydroxyacyl CoA dehydratase  3 hydroxyphenyldecanoyl CoA | H2O + Phenyl deca 2 enoyl CoA <-> 3 Hydroxyphenyldecanoyl CoA | cytosol | - | XPP25915_1 or XPP26854_1 | -
HACD12i: 3 hydroxyacyl CoA dehydrogenase  3 oxophenydecanoyl CoA | 3 Hydroxyphenyldecanoyl CoA + NAD+ -> 3 Oxophenyldecanoyl CoA + H+ + NADH | cytosol | - | XPP25915_1 | -
KAT12: Acetyl CoA C acyltransferase  3 oxophenyldecanoyl CoA | 3 Oxophenyldecanoyl CoA + CoA -> Acetyl-CoA + Phenyl Octanoyl CoA Phe C80CoA | cytosol | - | - | -
ACOAD14f: Acyl CoA dehydrogenase  Phenyloctanoyl CoA | FAD + Phenyl Octanoyl CoA Phe C80CoA + 2 H+ <-> FADH2 + Phenyl octa 2 enoyl CoA | cytosol | - | - | -
ECOAH18: 3 hydroxyacyl CoA dehydratase  3 hydroxyphenyloctanoyl CoA | H2O + Phenyl octa 2 enoyl CoA <-> 3 Hydroxyphenyloctanoyl CoA | cytosol | - | XPP25915_1 or XPP26854_1 | -
HACD14i: 3 hydroxyacyl CoA dehydrogenase  3 oxophenyoctanoyl CoA | 3 Hydroxyphenyloctanoyl CoA + NAD+ -> 3 Oxophenyloctanoyl CoA + H+ + NADH | cytosol | - | XPP25915_1 | -
KAT14: Acetyl CoA C acyltransferase  3 oxophenyloctanoyl CoA | 3 Oxophenyloctanoyl CoA + CoA -> Acetyl-CoA + Phenyl Hexanoyl CoA Phe C160CoA | cytosol | - | - | -
ACOAD16f: Acyl CoA dehydrogenase  Phenylhexanoyl CoA | FAD + Phenyl Hexanoyl CoA Phe C160CoA + 2 H+ <-> FADH2 + Phenyl hexa 2 enoyl CoA | cytosol | - | - | -
ECOAH20: 3 hydroxyacyl CoA dehydratase  3 hydroxyphenylhexanoyl CoA | H2O + Phenyl hexa 2 enoyl CoA <-> 3 Hydroxyphenylhexanoyl CoA | cytosol | - | XPP25915_1 or XPP26854_1 | -
HACD16i: 3 hydroxyacyl CoA dehydrogenase  3 oxophenyhexanoyl CoA | 3 Hydroxyphenylhexanoyl CoA + NAD+ -> 3 Oxophenylhexanoyl CoA + H+ + NADH | cytosol | - | XPP25915_1 | -
KAT16: Acetyl CoA C acyltransferase  3 oxophenylhexanoyl CoA | 3 Oxophenylhexanoyl CoA + CoA -> Acetyl-CoA + 4 Phenyl butyryl CoA Phe C4CoA | cytosol | - | - | -
ACOAD18f: Acyl CoA dehydrogenase  Phenylbutyryl CoA | FAD + 4 Phenyl butyryl CoA Phe C4CoA + 2 H+ <-> FADH2 + 4 Phenyl but 2 enoyl CoA | cytosol | - | - | -
ECOAH22: 3 hydroxyacyl CoA dehydratase  3 hydroxyphenylbutyryl CoA | H2O + 4 Phenyl but 2 enoyl CoA <-> 3 Hydroxyphenylbutanoyl CoA | cytosol | - | XPP25915_1 or XPP26854_1 | -
HACD18i: 3 hydroxyacyl CoA dehydrogenase  3 oxophenybutyryl CoA | 3 Hydroxyphenylbutanoyl CoA + NAD+ -> 3 Oxophenylbutanoyl CoA + H+ + NADH | cytosol | - | XPP25915_1 | -
KAT18: Acetyl CoA C acyltransferase  3 oxophenylbutyryl CoA | 3 Oxophenylbutanoyl CoA + CoA -> Acetyl-CoA + Phenylacetyl-CoA | cytosol | - | - | -
FACOALP50t2pp: Fatty acid  CoA ligase  Phenyl pentanoate transport via vectoral Co A coupling | ATP [cytosol] + CoA [cytosol] + H+ [periplasm] + 5 phenylvaleric acid [periplasm] -> AMP [cytosol] + H+ [cytosol] + Diphosphate [cytosol] + Phenyl Pentanoyl CoA Phe C50CoA [cytosol] | several | - | XPP26030_1 | -
ACOAD17f: Acyl CoA dehydrogenase  Phenylpentanoyl CoA | FAD + Phenyl Pentanoyl CoA Phe C50CoA + 2 H+ <-> FADH2 + Phenyl pent 2 enoyl CoA | cytosol | - | - | -
ECOAH21: 3 hydroxyacyl CoA dehydratase  3 hydroxyphenylpentanoyl CoA | H2O + Phenyl pent 2 enoyl CoA <-> 3 Hydroxyphenylpentanoyl CoA | cytosol | - | XPP25915_1 or XPP26854_1 | -
HACD17i: 3 hydroxyacyl CoA dehydrogenase  3 oxophenypentanoyl CoA | 3 Hydroxyphenylpentanoyl CoA + NAD+ -> 3 Oxophenylpentanoyl CoA + H+ + NADH | cytosol | - | XPP25915_1 | -
FACOALP60t2pp: Fatty acid  CoA ligase  Phenyl hexanoate transport via vectoral Co A coupling | ATP [cytosol] + CoA [cytosol] + H+ [periplasm] + 6 Phenylhexanoic acid [periplasm] -> AMP [cytosol] + H+ [cytosol] + Phenyl Hexanoyl CoA Phe C160CoA [cytosol] + Diphosphate [cytosol] | several | - | XPP26030_1 | -
FACOALP70t2pp: Fatty acid  CoA ligase  Phenyl heptanoate transport via vectoral Co A coupling | ATP [cytosol] + CoA [cytosol] + H+ [periplasm] + 7 Phenylheptanoic acid [periplasm] -> AMP [cytosol] + H+ [cytosol] + Phenyl Heptanoyl CoA Phe C70CoA [cytosol] + Diphosphate [cytosol] | several | - | XPP26030_1 | -
ACOAD15f: Acyl CoA dehydrogenase  Phenylheptanoyl CoA | FAD + Phenyl Heptanoyl CoA Phe C70CoA + 2 H+ <-> FADH2 + Phenyl hepta 2 enoyl CoA | cytosol | - | - | -
ECOAH19: 3 hydroxyacyl CoA dehydratase  3 hydroxyphenylheptanoyl CoA | H2O + Phenyl hepta 2 enoyl CoA <-> 3 Hydroxyphenylheptanoyl CoA | cytosol | - | XPP25915_1 or XPP26854_1 | -
HACD15i: 3 hydroxyacyl CoA dehydrogenase  3 oxophenyheptanoyl CoA | 3 Hydroxyphenylheptanoyl CoA + NAD+ -> 3 Oxophenylheptanoyl CoA + H+ + NADH | cytosol | - | XPP25915_1 | -
KAT15: Acetyl CoA C acyltransferase  3 oxophenylheptanoyl CoA | 3 Oxophenylheptanoyl CoA + CoA -> Acetyl-CoA + Phenyl Pentanoyl CoA Phe C50CoA | cytosol | - | - | -
FACOALP80t2pp: Fatty acid  CoA ligase  Phenyl octanoate transport via vectoral Co A coupling | ATP [cytosol] + CoA [cytosol] + H+ [periplasm] + 8 Phenyloctanoic acid [periplasm] -> AMP [cytosol] + H+ [cytosol] + Phenyl Octanoyl CoA Phe C80CoA [cytosol] + Diphosphate [cytosol] | several | - | XPP26030_1 | -
FACOALP90t2pp: Fatty acid  CoA ligase  Phenyl nonanoate transport via vectoral Co A coupling | ATP [cytosol] + CoA [cytosol] + H+ [periplasm] + 9 Phenylnonanoic acid [periplasm] -> AMP [cytosol] + H+ [cytosol] + Phenyl nonanoyl CoA Phe C90CoA [cytosol] + Diphosphate [cytosol] | several | - | XPP26030_1 | -
ACOAD13f: Acyl CoA dehydrogenase  Phenylnonanoyl CoA | FAD + Phenyl nonanoyl CoA Phe C90CoA + 2 H+ <-> FADH2 + Phenyl nona 2 enoyl CoA | cytosol | - | - | -
ECOAH17: 3 hydroxyacyl CoA dehydratase  3 hydroxyphenylnonanoyl CoA | H2O + Phenyl nona 2 enoyl CoA <-> 3 Hydroxyphenylnonanoyl CoA | cytosol | - | XPP25915_1 or XPP26854_1 | -
HACD13i: 3 hydroxyacyl CoA dehydrogenase  3 oxophenynonanoyl CoA | 3 Hydroxyphenylnonanoyl CoA + NAD+ -> 3 Oxophenylnonanoyl CoA + H+ + NADH | cytosol | - | XPP25915_1 | -
KAT13: Acetyl CoA C acyltransferase  3 oxophenylnonanoyl CoA | 3 Oxophenylnonanoyl CoA + CoA -> Acetyl-CoA + Phenyl Heptanoyl CoA Phe C70CoA | cytosol | - | - | -
FACOALT60t2pp: Fatty acid  CoA ligase  6 acetylthiohexanoate transport via vectoral Co A coupling | 6 acetylthiohexanoic acid [periplasm] + ATP [cytosol] + CoA [cytosol] + H+ [periplasm] -> 6 Acetylthiohexanoyl CoA [cytosol] + AMP [cytosol] + H+ [cytosol] + Diphosphate [cytosol] | several | - | XPP26030_1 | -
ACOAD20f: Acyl CoA dehydrogenase  6 acetylthiohexanoyl CoA | 6 Acetylthiohexanoyl CoA + FAD + 2 H+ <-> 6 acetylthiohex 2 enoyl CoA + FADH2 | cytosol | - | - | -
ECOAH23: 3 hydroxyacyl CoA dehydratase  3 hydroxy 6 acetylthiohexanoyl CoA | 6 acetylthiohex 2 enoyl CoA + H2O <-> 3 Hydroxy 6 acetylthiohexanoyl CoA | cytosol | - | XPP25915_1 or XPP26854_1 | -
HACD19i: 3 hydroxyacyl CoA dehydrogenase  3 oxo 6acetylthiohexanoyl CoA | 3 Hydroxy 6 acetylthiohexanoyl CoA + NAD+ -> 3 Oxo 6 acetylthiohexanoyl CoA + H+ + NADH | cytosol | - | XPP25915_1 or XPP26356_1 | -
KAT19: Acetyl CoA C acyltransferase  3 oxo 6 acetylthiohexanoyl CoA | 3 Oxo 6 acetylthiohexanoyl CoA + CoA -> 4 Acetylthiobutanoyl CoA + Acetyl-CoA | cytosol | - | - | -
ACOAD21f: Acyl CoA dehydrogenase  4 acetylthiobutanoyl CoA | 4 Acetylthiobutanoyl CoA + FAD + 2 H+ <-> 4 acetylthiobut 2 enoyl CoA + FADH2 | cytosol | - | - | -
HACD20i: 3 hydroxyacyl CoA dehydrogenase  3 oxo  11Z  octadecenyl CoA | 3 hydroxy 11Z octadecenyl CoA + NAD+ -> 3 oxo 11Z octadecenyl CoA + H+ + NADH | cytosol | - | XPP25915_1 or XPP26356_1 | -
KAT20: Acetyl CoA C acyltransferase  cis hexadec 9 enoyl CoA | 3 oxo 11Z octadecenyl CoA + CoA -> Acetyl-CoA + Hexadecenoyl-CoA (n-C16:1CoA) | cytosol | - | - | -
HACD21i: 3 hydroxyacyl CoA dehydrogenase  3 oxo  9Z  hexadecenyl CoA | S 3 hydroxy 9Z hexadecenyl CoA + NAD+ -> 3 oxo 9Z hexadecenyl CoA + H+ + NADH | cytosol | - | XPP25915_1 or XPP26356_1 | -
KAT21: Acetyl CoA C acyltransferase  cis tetradec 7 enoyl CoA | 3 oxo 9Z hexadecenyl CoA + CoA -> Acetyl-CoA + Tetradecenoyl-CoA (n-C14:1CoA) | cytosol | - | - | -
HACD22i: 3 hydroxyacyl CoA dehydrogenase  3 oxo  7Z  tetradecenyl CoA | S 3 hydroxy 7Z tetradecenyl CoA + NAD+ -> 3 oxo 7Z tetradecenyl CoA + H+ + NADH | cytosol | - | XPP25915_1 or XPP26356_1 | -
KAT22: Acetyl CoA C acyltransferase  cis dodedec 5 enoyl CoA  C121d5 | 3 oxo 7Z tetradecenyl CoA + CoA -> Acetyl-CoA + Cis dodedec 5 enoyl CoA | cytosol | - | - | -
HACD23i: 3 hydroxyacyl CoA dehydrogenase  3 oxo  5Z  dodedecenyl CoA | S 3 hydroxy 5Z dodedecenyl CoA + NAD+ -> 3 oxo 5Z dodedecenyl CoA + H+ + NADH | cytosol | - | XPP25915_1 or XPP26356_1 | -
KAT23: Acetyl CoA C acyltransferase  cis dec 3 enoyl CoA  C101d3 | 3 oxo 5Z dodedecenyl CoA + CoA -> Acetyl-CoA + 1-decanoyl-CoA | cytosol | - | - | -
23CTI1: Decenyl coa cis trans isomerization  cis dec 3 enoyl CoA | 1-decanoyl-CoA -> Trans-Dec-2-enoyl-CoA + H+ | cytosol | - | XPP25915_1 | -
HACD24i: 3 hydroxyacyl CoA dehydrogenase  3 oxo  9Z  octadecenyl CoA | S 3 hydroxy 9Z octadecenyl CoA + NAD+ -> 3 oxo 9Z octadecenyl CoA + H+ + NADH | cytosol | - | XPP25915_1 or XPP26356_1 | -
KAT24: Acetyl CoA C acyltransferase  cis hexadec 7 enoyl CoA | 3 oxo 9Z octadecenyl CoA + CoA -> Acetyl-CoA + Cis hexadec 7 enoyl CoA | cytosol | - | - | -
HACD25i: 3 hydroxyacyl CoA dehydrogenase  3 oxo  7Z  hexadecenyl CoA | S 3 hydroxy 7Z hexadecenyl CoA + NAD+ -> 3 oxo 7Z hexadecenyl CoA + H+ + NADH | cytosol | - | XPP25915_1 or XPP26356_1 | -
KAT25: Acetyl CoA C acyltransferase  cis tetradec 5 enoyl CoA | 3 oxo 7Z hexadecenyl CoA + CoA -> Acetyl-CoA + Cis tetradec 5 enoyl CoATetradecenoyl CoA n C141d5CoA | cytosol | - | - | -
HACD26i: 3 hydroxyacyl CoA dehydrogenase  3 oxo  5Z  tetradecenyl CoA | 3-hydroxy-(5Z)-dodecenoyl-CoA + NAD+ -> 3 oxo 5Z tetradecenyl CoA + H+ + NADH | cytosol | - | XPP25915_1 or XPP26356_1 | -
KAT26: Acetyl CoA C acyltransferase  cis dodedec 3 enoyl CoA  C121d3 | 3 oxo 5Z tetradecenyl CoA + CoA -> Acetyl-CoA + Cis dodedec 3 enoyl CoAdodedecenoyl CoA n C121d3CoA | cytosol | - | - | -
23CTI2: Dodecenyl coa cis trans isomerization  cis dodec 3 enoyl CoA | Cis dodedec 3 enoyl CoAdodedecenoyl CoA n C121d3CoA -> Trans-Dodec-2-enoyl-CoA | cytosol | - | XPP25915_1 | -
HACD27i: 3 hydroxyacyl CoA dehydrogenase  3 oxo  6Z  octadecenyl CoA | S 3 hydroxy 6Z octadecenyl CoA + NAD+ -> 3 oxo 6Z octadecenyl CoA + H+ + NADH | cytosol | - | XPP25915_1 or XPP26356_1 | -
KAT27: Acetyl CoA C acyltransferase  cis hexadec 4 enoyl CoA | 3 oxo 6Z octadecenyl CoA + CoA -> Acetyl-CoA + Cis hexadec 4 enoyl CoA | cytosol | - | - | -
HACD28i: 3 hydroxyacyl CoA dehydrogenase  3 oxo  4Z  hexadecenyl CoA | S 3 hydroxy 4Z hexadecenyl CoA + NAD+ -> 3 oxo 4Z hexadecenyl CoA + H+ + NADH | cytosol | - | XPP25915_1 or XPP26356_1 | -
KAT28: Acetyl CoA C acyltransferase  cis tetradec 2 enoyl CoA | 3 oxo 4Z hexadecenyl CoA + CoA -> Acetyl-CoA + Cis tetradec 2 enoyl CoATetradecenoyl CoA n C141 2Z CoA | cytosol | - | - | -
CTI1: Cis trans enoyl CoA isomerase  cis tetradec 2 enoyl CoA | Cis tetradec 2 enoyl CoATetradecenoyl CoA n C141 2Z CoA <-> Trans-Tetradec-2-enoyl-CoA | cytosol | - | - | -
HACD29i: 3 hydroxyacyl CoA dehydrogenase  3 oxo  9Z 12Z  octadec dienyl CoA | S 3 hydroxy 9Z 12Z octadecedienyl CoA + NAD+ -> 3 oxo 9Z 12Z octadec dienyl CoA + H+ + NADH | cytosol | - | XPP25915_1 or XPP26356_1 | -
KAT29: Acetyl CoA C acyltransferase  cis cis hexadec 7 10 dienoyl CoA | 3 oxo 9Z 12Z octadec dienyl CoA + CoA -> Acetyl-CoA + Cis cis hexadec 7 10 dienoyl CoA | cytosol | - | - | -
HACD30i: 3 hydroxyacyl CoA dehydrogenase  3 oxo  7Z 10Z  hexadec dienyl CoA | 3-hydroxy-(7Z,10Z)-hexadecadienoyl-CoA + NAD+ -> 3-oxo-(7Z,10Z)-hexadecadienoyl-CoA + H+ + NADH | cytosol | - | XPP25915_1 or XPP26356_1 | -
KAT30: Acetyl CoA C acyltransferase  cis cis tetradec 5 8 dienoyl CoA | 3-oxo-(7Z,10Z)-hexadecadienoyl-CoA + CoA -> Acetyl-CoA + Cis cis tetradec 5 8 dienoyl CoA | cytosol | - | - | -
HACD31i: 3 hydroxyacyl CoA dehydrogenase  3 oxo  5Z 8Z  tetradec dienyl CoA | S 3 hydroxy 5Z 8Z tetradecedienyl CoA + NAD+ -> 3 oxo 5Z 8Z tetradec dienyl CoA + H+ + NADH | cytosol | - | XPP25915_1 or XPP26356_1 | -
KAT31: Acetyl CoA C acyltransferase  cis cis dodedec 3 6 dienoyl CoA | 3 oxo 5Z 8Z tetradec dienyl CoA + CoA -> Acetyl-CoA + Cis cis dodedec 3 6 dienoyl CoA | cytosol | - | - | -
23CTI3: Cis trans isomerization  cis trans isomerization  3Z 6Z dodec dienoyl CoA | Cis cis dodedec 3 6 dienoyl CoA -> Trans cis dodedec 2 6 dienoyl CoA | cytosol | - | XPP25915_1 | -
HACD32i: 3 hydroxyacyl CoA dehydrogenase  3 oxo  6Z  dodedecenyl CoA | S 3 hydroxy 6Z dodedecenyl CoA + NAD+ -> 3 oxo 6Z dodedecenyl CoA + H+ + NADH | cytosol | - | XPP25915_1 or XPP26356_1 | -
KAT32: Acetyl CoA C acyltransferase  4 cis decenoyl CoA | 3 oxo 6Z dodedecenyl CoA + CoA -> Acetyl-CoA + 4 cis decenoyl CoA | cytosol | - | - | -
HACD33i: 3 hydroxyacyl CoA dehydrogenase  3 oxo  4Z  decenyl CoA | 3 Hydroxy 4Z decenoyl CoA + NAD+ -> 3 oxo 4Z decenoyl CoA + H+ + NADH | cytosol | - | XPP25915_1 or XPP26356_1 | -
MCD: Malonyl-CoA Decarboxylase cytoplasmic | H+ + Malonyl CoA -> Acetyl-CoA + CO2 | cytosol | 4.1.1.9 | XPP26403_1 and XPP27787_1 | -

Genes: XPP25915_1, XPP27122_1, XPP26854_1, XPP26030_1, XPP26855_1, XPP27168_1, XPP27333_1, XPP27270_1, XPP25958_1, XPP26356_1, XPP26403_1, XPP27787_1